Pathway: Nitrogen metabolism - Anopheles darlingi (American malaria mosquito)
KEGG pathway adar00910
Organism: Anopheles darlingi (American malaria mosquito) (Eukaryotes > Animals > Insects > Diptera)
Genes are placed on KEGG's reference pathway by orthology. The organism may not use every step.
Only part of this genome's gene assignments is listed here.
Class: Metabolism > Energy metabolism

The biological process of the nitrogen cycle is a complex interplay among different microorganisms catalyzing different reactions, where nitrogen is found in various oxidation states ranging from +5 in nitrate to -3 in ammonia. The core nitrogen cycle involves four reduction pathways and two oxidation pathways. Nitrogen fixation is the process of reducing atmospheric molecular nitrogen to ammonia, a biologically useful reduced form incorporated into amino acids and other vital compounds. The ability of fixing atmospheric nitrogen by the nitrogenase enzyme complex is present in restricted prokaryotes (diazotrophs). The other reduction pathways are assimilatory nitrate reduction and dissimilatory nitrate reduction both for conversion to ammonia, and denitrification. Denitrification is a respiration in which nitrate or nitrite is reduced as a terminal electron acceptor under low oxygen or anoxic conditions, producing gaseous nitrogen compounds (N2, NO and N2O) to the atmosphere. The two oxidation pathways are nitrification and anaerobic ammonium oxidation (anammox). Nitrification is the oxidation of ammonia (NH3) with oxygen into nitrite followed by the oxidation of nitrite into nitrate. The first step is performed by ammonia-oxidizing microorganisms (e.g., Nitrosomonas and Nitrosococcus) and the second step by nitrite-oxidizing microorganisms (e.g., Nitrobacter). Anammox is a biochemical process of oxidizing ammonium (NH4+) into dinitrogen gas (N2) using nitrite as an electron acceptor. It occurs in the anammoxosome, a membrane bound compartment inside the cytoplasm, of anammox bacteria (e.g., Planctomycetes).

## Reactions
* L-Glutamine => L-Glutamate. 2 L-Glutamate + NAD+ <=> L-Glutamine + 2-Oxoglutarate + NADH + H+ (R00093, EC 1.4.1.14). Catalysed by glutamate synthase (NADH): 125954403.
